Organism: Cellulomonas fimi. Proteins placed by automatic annotation (unreviewed entries).

Sub-pathway: L-leucine from 3-methyl-2-oxobutanoate
Step 1 of 4: 2-isopropylmalate synthase (EC 2.3.3.13). Genes: leuA (HIR71_03580, A0A7Y0QGK0)
  3-methyl-2-oxobutanoate + acetyl-CoA + H2O = (2S)-2-isopropylmalate + CoA + H(+) [RHEA:21524]
Step 2 of 4: 3-isopropylmalate dehydratase (EC 4.2.1.33). Genes: leuD (HIR71_13370, A0A7Y0M187), leuC (HIR71_13375, A0A7Y0QIS2)
  (2R,3S)-3-isopropylmalate = (2S)-2-isopropylmalate [RHEA:32287]
Step 3 of 4: 3-isopropylmalate dehydrogenase (EC 1.1.1.85). Genes: leuB (HIR71_14720, A0A7Y0QJK8)
  (2R,3S)-3-isopropylmalate + NAD(+) = 4-methyl-2-oxopentanoate + CO2 + NADH [RHEA:32271]
Step 4 of 4: branched-chain-amino-acid transaminase (EC 2.6.1.42). Genes: HIR71_14715 (A0A7Y0QHQ9)
  L-leucine + 2-oxoglutarate = 4-methyl-2-oxopentanoate + L-glutamate [RHEA:18321]
  L-isoleucine + 2-oxoglutarate = (S)-3-methyl-2-oxopentanoate + L-glutamate [RHEA:24801]
  L-valine + 2-oxoglutarate = 3-methyl-2-oxobutanoate + L-glutamate [RHEA:24813]

Pathway: L-leucine biosynthesis (amino-acid biosynthesis) in Cellulomonas fimi.
